One subsystem of EMBL GEMs Hoyosella subflava DQS3 9A1, a genome-scale metabolic model of Hoyosella subflava DQS3 9A1: 19 reactions and 18 genes.
The model file names no subsystems; reactions are grouped by the subsystem or pathway that their identifiers have in BiGG, VMH, KEGG or MetaCyc, so a group may be only a fragment of its pathway.

- D-Erythrose 4-phosphate + H2O + Phosphoenolpyruvate -> 2-Dehydro-3-deoxy-D-arabino-heptonate 7-phosphate + Phosphate in the cytosol. 3-deoxy-D-arabino-heptulosonate 7-phosphate synthetase (EC 2.5.1.54), encoded by WP_013806101.1 or WP_013808206.1.
- 2-Dehydro-3-deoxy-D-arabino-heptonate 7-phosphate -> 3-Dehydroquinate + Phosphate in the cytosol. 3-dehydroquinate synthase (EC 4.2.3.4), encoded by WP_013806646.1.
- 3-Dehydroquinate -> 3-Dehydroshikimate + H2O in the cytosol. 3-dehydroquinate dehydratase, irreversible (EC 4.2.1.10), encoded by WP_013805892.1.
- 3-Dehydroshikimate + H+ + NADPH <-> NADP+ + Shikimate in the cytosol. Shikimate dehydrogenase (EC 1.1.1.282), encoded by WP_013806642.1 or WP_041451771.1.
- ATP + Shikimate -> ADP + H+ + Shikimate 5-phosphate in the cytosol. Shikimate kinase (EC 2.7.1.71), encoded by WP_013806645.1.
- Phosphoenolpyruvate + Shikimate 5-phosphate <-> 5-O-(1-Carboxyvinyl)-3-phosphoshikimate + Phosphate in the cytosol. 3-phosphoshikimate 1-carboxyvinyltransferase (EC 2.5.1.19), encoded by WP_041452178.1.
- 5-O-(1-Carboxyvinyl)-3-phosphoshikimate -> Chorismate + Phosphate in the cytosol. Chorismate synthase (EC 4.2.3.5), encoded by WP_013806644.1.
- Chorismate + L-Glutamine -> Anthranilate + L-Glutamate + H+ + Pyruvate in the cytosol. Anthranilate synthase (EC 4.1.3.27), encoded by WP_013805771.1 or WP_049793680.1.
- Anthranilate + 5-Phospho-alpha-D-ribose 1-diphosphate -> Diphosphate + N-(5-Phospho-D-ribosyl)anthranilate in the cytosol. Anthranilate phosphoribosyltransferase (EC 2.4.2.18), encoded by WP_013805771.1 or WP_013806084.1.
- N-(5-Phospho-D-ribosyl)anthranilate -> 1-(2-Carboxyphenylamino)-1-deoxy-D-ribulose 5-phosphate in the cytosol. Phosphoribosylanthranilate isomerase (irreversible) (EC 5.3.1.24), encoded by WP_013806245.1.
- 1-(2-Carboxyphenylamino)-1-deoxy-D-ribulose 5-phosphate + H+ -> C'-(3-Indolyl)-glycerol 3-phosphate + CO2 + H2O in the cytosol. Indole-3-glycerol-phosphate synthase (EC 4.1.1.48), encoded by WP_013806256.1.
- C'-(3-Indolyl)-glycerol 3-phosphate + L-Serine -> Glyceraldehyde 3-phosphate + H2O + L-Tryptophan in the cytosol. Tryptophan synthase (indoleglycerol phosphate) (EC 4.2.1.20), encoded by WP_013806257.1 and WP_041451643.1.
- C'-(3-Indolyl)-glycerol 3-phosphate -> Glyceraldehyde 3-phosphate + Indole in the cytosol. Tryptophan synthase (indoleglycerol phosphate) (EC 4.2.1.20), encoded by WP_013806257.1 and WP_041451643.1.
- Indole + L-Serine -> H2O + L-Tryptophan in the cytosol. Tryptophan synthase (indole) (EC 4.2.1.20), encoded by WP_013806257.1 and WP_041451643.1.
- 2-Oxoglutarate + L-Phenylalanine <-> L-Glutamate + Phenylpyruvate in the cytosol. Phenylalanine transaminase (EC 2.6.1.9), no gene assigned.
- 2-Oxoglutarate + L-Tyrosine <-> 3-(4-Hydroxyphenyl)pyruvate + L-Glutamate in the cytosol. Tyrosine transaminase (EC 2.6.1.1, 2.6.1.5, 2.6.1.57), no gene assigned.
- Chorismate -> Prephenate in the cytosol. Chorismate mutase (EC 5.4.99.5), no gene assigned.
- NAD+ + Prephenate -> 3-(4-Hydroxyphenyl)pyruvate + CO2 + NADH in the cytosol. Prephenate dehydrogenase (EC 1.3.1.12), encoded by WP_013805004.1.
- H+ + Prephenate -> CO2 + H2O + Phenylpyruvate in the cytosol. Prephenate dehydratase (EC 4.2.1.91), encoded by WP_013804896.1.

Subsystem: Tyrosine, Tryptophan, and Phenylalanine Metabolism